Chromatin organisation > nucleosome remodeling > ISWI chromatin remodeling complexes > ISWI-CRA complex > component ARID5
Helianthus annuus, MapMan bin assignment (PLAZA 5.0)

Identifier: 12.4.2.3.2
Parent bin: Chromatin organisation > nucleosome remodeling > ISWI chromatin remodeling complexes > ISWI-CRA complex

Genes assigned to this bin (1):
- HanXRQChr09g0277221
